D-ribose degradation in Clostridium botulinum A str. Hall

Class: Carbohydrate metabolism. Proteins placed by automatic annotation (unreviewed entries).

Member: deoxyribokinase (EC 2.7.1.229). Genes: rbsK (CBO1564, A5I238)
  2-deoxy-D-ribose + ATP = 2-deoxy-D-ribose 5-phosphate + ADP + H(+) [RHEA:30871]
